One subsystem of Gut microbiome atlas model msp_1186, a genome-scale metabolic model of [Corallococcus] sp. CAG:1435 (metagenomic species pangenome msp_1186): 14 reactions.
The model file names no subsystems; reactions are grouped by the subsystem or pathway that their identifiers have in BiGG, VMH, KEGG or MetaCyc, so a group may be only a fragment of its pathway.

reaction | equation | compartment | EC | gene rule | PMID
2-Phospho-D-glycerate hydro-lyase | 2-Phospho-D-glycerate ⇌ H2O + Phosphoenolpyruvate | cytosol | 4.2.1.11 | - | -
ATP:pyruvate O2-phosphotransferase | ADP + Phosphoenolpyruvate → ATP + Pyruvate | cytosol | 2.7.1.40 | - | -
pyruvate:ferredoxin 2-oxidoreductase (CoA-acetylating) | CoA + Pyruvate + 2 Oxidizedferredoxin → CO2 + Acetyl-CoA + 2 H+ + 2 Reducedferredoxin | cytosol | 1.2.7.1 | - | -
acetyl-CoA:enzyme N6-(dihydrolipoyl)lysine S-acetyltransferase | Acetyl-CoA + Dihydrolipoamide ⇌ CoA + S-Acetyldihydrolipoamide | cytosol | 2.3.1.12 | - | -
Ethanol:NAD+ oxidoreductase | NAD + Ethanol ⇌ NADH + H+ + Acetaldehyde | cytosol | 1.1.1.1, 1.1.1.71 | - | -
alpha-D-Glucose 1-phosphate 1,6-phosphomutase | Glucose-1-phosphate ⇌ D-glucose-6-phosphate | cytosol | 5.4.2.2, 5.4.2.5 | - | -
alpha-D-Glucose 6-phosphate ketol-isomerase | D-glucose-6-phosphate ⇌ beta-D-Glucose 6-phosphate | cytosol | 5.1.3.15, 5.3.1.9 | - | -
beta-D-Glucose 6-phosphate ketol-isomerase | beta-D-Glucose 6-phosphate ⇌ D-fructose-6-phosphate | cytosol | 5.3.1.9 | - | -
D-Glyceraldehyde-3-phosphate ketol-isomerase | Glyceraldehyde3-phosphate ⇌ Glycerone-phosphate | cytosol | 5.3.1.1 | - | -
D-Glyceraldehyde-3-phosphate:NAD+ oxidoreductase(phosphorylating) | NAD + Phosphate + Glyceraldehyde3-phosphate ⇌ NADH + 1,3-Bisphospho-D-glycerate | cytosol | 1.2.1.12, 1.2.1.13, 1.2.1.59 | - | -
ATP:3-phospho-D-glycerate 1-phosphotransferase | ADP + 1,3-Bisphospho-D-glycerate → ATP + H+ + 3-Phosphoglycerate | cytosol | 2.7.2.3 | - | -
2-Phospho-D-glycerate 2,3-phosphomutase | 2-Phospho-D-glycerate ⇌ 3-Phosphoglycerate | cytosol | 5.4.2.1, 5.4.2.4 | - | -
alpha-D-Glucose 1-epimerase | D-Glucose ⇌ beta-D-Glucose | cytosol | 5.1.3.3 | - | -
ATP:D-glucose 6-phosphotransferase | ATP + beta-D-Glucose → ADP + beta-D-Glucose 6-phosphate | cytosol | 2.7.1.1, 2.7.1.2 | - | -

Subsystem: Glycolysis / Gluconeogenesis